IMP biosynthesis via de novo pathway in Gloeothece verrucosa PCC 7822

Class: Purine metabolism. Proteins placed by automatic annotation (unreviewed entries).

Sub-pathway: IMP from 5-formamido-1-(5-phospho-D-ribosyl)imidazole-4-carboxamide
Step 1 of 1: IMP cyclohydrolase (EC 3.5.4.10); phosphoribosylaminoimidazolecarboxamide formyltransferase (EC 2.1.2.3). Genes: purH (Cyan7822_4968, E0UI91)
  IMP + H2O = 5-formamido-1-(5-phospho-D-ribosyl)imidazole-4-carboxamide [RHEA:18445]
  (6R)-10-formyltetrahydrofolate + 5-amino-1-(5-phospho-beta-D-ribosyl)imidazole-4-carboxamide = 5-formamido-1-(5-phospho-D-ribosyl)imidazole-4-carboxamide + (6S)-5,6,7,8-tetrahydrofolate [RHEA:22192]

Sub-pathway: N(1)-(5-phospho-D-ribosyl)glycinamide from 5-phospho-alpha-D-ribose 1-diphosphate
Step 1 of 2: amidophosphoribosyltransferase (EC 2.4.2.14). Genes: purF (Cyan7822_1866, E0U9P9)
  5-phospho-beta-D-ribosylamine + L-glutamate + diphosphate = 5-phospho-alpha-D-ribose 1-diphosphate + L-glutamine + H2O [RHEA:14905]
Step 2 of 2: phosphoribosylamine--glycine ligase (EC 6.3.4.13). Genes: purD (Cyan7822_3237, E0UBX4)
  5-phospho-beta-D-ribosylamine + glycine + ATP = N(1)-(5-phospho-beta-D-ribosyl)glycinamide + ADP + phosphate + H(+) [RHEA:17453]

Sub-pathway: N(2)-formyl-N(1)-(5-phospho-D-ribosyl)glycinamide from N(1)-(5-phospho-D-ribosyl)glycinamide (10-formyl THF route)
Step 1 of 1: phosphoribosylglycinamide formyltransferase 1 (EC 2.1.2.2). Genes: purN (Cyan7822_3511, E0UF82)
  N(1)-(5-phospho-beta-D-ribosyl)glycinamide + (6R)-10-formyltetrahydrofolate = N(2)-formyl-N(1)-(5-phospho-beta-D-ribosyl)glycinamide + (6S)-5,6,7,8-tetrahydrofolate + H(+) [RHEA:15053]

Sub-pathway: 5-amino-1-(5-phospho-D-ribosyl)imidazole from N(2)-formyl-N(1)-(5-phospho-D-ribosyl)glycinamide
Step 1 of 2: phosphoribosylformylglycinamidine synthase (EC 6.3.5.3). Genes: purL (Cyan7822_1863, E0U9P7), purS (Cyan7822_5193, E0UKJ4)
  N(2)-formyl-N(1)-(5-phospho-beta-D-ribosyl)glycinamide + L-glutamine + ATP + H2O = 2-formamido-N(1)-(5-O-phospho-beta-D-ribosyl)acetamidine + L-glutamate + ADP + phosphate + H(+) [RHEA:17129]
Step 1 of 2: phosphoribosylformylglycinamidine synthase (EC 6.3.5.3); glutaminase (EC 3.5.1.2). Genes: purQ (Cyan7822_5194, E0UKJ5)
  N(2)-formyl-N(1)-(5-phospho-beta-D-ribosyl)glycinamide + L-glutamine + ATP + H2O = 2-formamido-N(1)-(5-O-phospho-beta-D-ribosyl)acetamidine + L-glutamate + ADP + phosphate + H(+) [RHEA:17129]
  L-glutamine + H2O = L-glutamate + NH4(+) [RHEA:15889]
Step 2 of 2: phosphoribosylformylglycinamidine cyclo-ligase (EC 6.3.3.1). Genes: purM (Cyan7822_5601, E0UBB6)
  2-formamido-N(1)-(5-O-phospho-beta-D-ribosyl)acetamidine + ATP = 5-amino-1-(5-phospho-beta-D-ribosyl)imidazole + ADP + phosphate + H(+) [RHEA:23032]

Sub-pathway: 5-amino-1-(5-phospho-D-ribosyl)imidazole-4-carboxylate from 5-amino-1-(5-phospho-D-ribosyl)imidazole (N5-CAIR route)
Step 1 of 2: 5-(carboxyamino)imidazole ribonucleotide synthase (EC 6.3.4.18). Genes: purK (Cyan7822_1306, E0UHQ1)
  5-amino-1-(5-phospho-beta-D-ribosyl)imidazole + hydrogencarbonate + ATP = 5-carboxyamino-1-(5-phospho-D-ribosyl)imidazole + ADP + phosphate + 2 H(+) [RHEA:19317]
Step 2 of 2: 5-(carboxyamino)imidazole ribonucleotide mutase (EC 5.4.99.18). Genes: purE (Cyan7822_3129, E0UAW1)
  5-carboxyamino-1-(5-phospho-D-ribosyl)imidazole + H(+) = 5-amino-1-(5-phospho-D-ribosyl)imidazole-4-carboxylate [RHEA:13193]

Sub-pathway: 5-amino-1-(5-phospho-D-ribosyl)imidazole-4-carboxamide from 5-amino-1-(5-phospho-D-ribosyl)imidazole-4-carboxylate
Step 1 of 2: phosphoribosylaminoimidazolesuccinocarboxamide synthase (EC 6.3.2.6). Genes: purC (Cyan7822_4267, E0U9Z3)
  5-amino-1-(5-phospho-D-ribosyl)imidazole-4-carboxylate + L-aspartate + ATP = (2S)-2-[5-amino-1-(5-phospho-beta-D-ribosyl)imidazole-4-carboxamido]succinate + ADP + phosphate + 2 H(+) [RHEA:22628]
Step 2 of 2: adenylosuccinate lyase (EC 4.3.2.2). Genes: Cyan7822_5025 (E0UIE6)
  (2S)-2-[5-amino-1-(5-phospho-beta-D-ribosyl)imidazole-4-carboxamido]succinate = 5-amino-1-(5-phospho-beta-D-ribosyl)imidazole-4-carboxamide + fumarate [RHEA:23920]
  N(6)-(1,2-dicarboxyethyl)-AMP = fumarate + AMP [RHEA:16853]

Sub-pathway: formate from 10-formyl-5,6,7,8-tetrahydrofolate
Step 1 of 1: formyltetrahydrofolate deformylase (EC 3.5.1.10). Genes: purU (Cyan7822_4425, E0UC01)
  (6R)-10-formyltetrahydrofolate + H2O = (6S)-5,6,7,8-tetrahydrofolate + formate + H(+) [RHEA:19833]
